A KEGG organism pathway
Organism: Rickettsia africae (Prokaryotes > Bacteria > Alphaproteobacteria > Rickettsia)
Projected from a reference pathway through KEGG orthologs, so not all of it need apply to this organism.

Reaction sequence 1 (genes listed for only part of it)
1. Malonyl-[acyl-carrier protein] => Malonyl-[acp] methyl ester. Reaction R09543. No gene is listed for this step.
2. Malonyl-[acp] methyl ester => 3-Ketoglutaryl-[acp] methyl ester. Malonyl-[acp] methyl ester + Malonyl-[acyl-carrier protein] <=> 3-Ketoglutaryl-[acp] methyl ester + CO2 + Acyl-carrier protein (R10115, EC 2.3.1.179). Catalysed by 3-oxoacyl-[acyl-carrier-protein] synthase II: fabF (RAF_ORF1080).
3. 3-Ketoglutaryl-[acp] methyl ester => 3-Hydroxyglutaryl-[acp] methyl ester. 3-Ketoglutaryl-[acp] methyl ester + NADPH + H+ <=> 3-Hydroxyglutaryl-[acp] methyl ester + NADP+ (R10116, EC 1.1.1.100). Catalysed by 3-oxoacyl-[acyl-carrier protein] reductase: fabG (RAF_ORF1078).
4. 3-Hydroxyglutaryl-[acp] methyl ester => Enoylglutaryl-[acp] methyl ester. 3-Hydroxyglutaryl-[acp] methyl ester <=> Enoylglutaryl-[acp] methyl ester + H2O (R10117, EC 4.2.1.59). Catalysed by 3-hydroxyacyl-[acyl-carrier-protein] dehydratase: fabZ (RAF_ORF0009).
5. Enoylglutaryl-[acp] methyl ester => Glutaryl-[acp] methyl ester. Enoylglutaryl-[acp] methyl ester + NADPH + H+ <=> Glutaryl-[acp] methyl ester + NADP+ (R10118, EC 1.3.1.10). Catalysed by enoyl-[acyl-carrier protein] reductase I: fabI (RAF_ORF0462).
6. Glutaryl-[acp] methyl ester => 3-Ketopimeloyl-[acp] methyl ester. Glutaryl-[acp] methyl ester + Malonyl-[acyl-carrier protein] <=> 3-Ketopimeloyl-[acp] methyl ester + CO2 + Acyl-carrier protein (R10119, EC 2.3.1.179). Catalysed by 3-oxoacyl-[acyl-carrier-protein] synthase II: fabF.
7. 3-Ketopimeloyl-[acp] methyl ester => 3-Hydroxypimeloyl-[acp] methyl ester. 3-Ketopimeloyl-[acp] methyl ester + NADPH + H+ <=> 3-Hydroxypimeloyl-[acp] methyl ester + NADP+ (R10120, EC 1.1.1.100). Catalysed by 3-oxoacyl-[acyl-carrier protein] reductase: fabG.
8. 3-Hydroxypimeloyl-[acp] methyl ester => Enoylpimeloyl-[acp] methyl ester. 3-Hydroxypimeloyl-[acp] methyl ester <=> Enoylpimeloyl-[acp] methyl ester + H2O (R10121, EC 4.2.1.59). Catalysed by 3-hydroxyacyl-[acyl-carrier-protein] dehydratase: fabZ.
9. Enoylpimeloyl-[acp] methyl ester => Pimeloyl-[acyl-carrier protein] methyl ester. Enoylpimeloyl-[acp] methyl ester + NADPH + H+ <=> Pimeloyl-[acyl-carrier protein] methyl ester + NADP+ (R10122, EC 1.3.1.10). Catalysed by enoyl-[acyl-carrier protein] reductase I: fabI.
10. Pimeloyl-[acyl-carrier protein] methyl ester => Pimeloyl-[acyl-carrier protein]. Reaction R09725. No gene is listed for this step.

Further reactions
  Biotin => Biotinyl-5'-AMP. ATP + Biotin <=> Diphosphate + Biotinyl-5'-AMP (R01074, EC 6.3.4.15). Catalysed by BirA family transcriptional regulator, biotin operon repressor / biotin---[acetyl-CoA-carboxylase] ligase: birA (RAF_ORF0632).
  Biotinyl-5'-AMP => Holo-[carboxylase]. Biotinyl-5'-AMP + Apo-[carboxylase] <=> AMP + Holo-[carboxylase] (R05145, EC 6.3.4.15). Catalysed by BirA family transcriptional regulator, biotin operon repressor / biotin---[acetyl-CoA-carboxylase] ligase: birA.

The pathway described above: Biotin metabolism - Rickettsia africae
KEGG pathway raf00780
Class: Metabolism > Metabolism of cofactors and vitamins
